Organism: Glycine max
Source: MapMan bin assignment (PLAZA 5.0)

Genes assigned to this bin (2):
- LOC100784271 (KIN17-like protein)
- LOC100785931 (KIN17-like protein)

MapMan bin: Nutrient uptake > metal homeostasis > copper > regulation > copper homeostasis co-regulator (KIN17)
Identifier: 25.4.3.1.2
Parent bin: Nutrient uptake > metal homeostasis > copper > regulation
